L-lysine biosynthesis via DAP pathway in Aureicoccus marinus

Class: Amino-acid biosynthesis. Proteins placed by automatic annotation (unreviewed entries).

Sub-pathway: (S)-tetrahydrodipicolinate from L-aspartate
Step 1 of 4: aspartate kinase (EC 2.7.2.4). Genes: BST99_10075 (A0A2S7T8P1)
  L-aspartate + ATP = 4-phospho-L-aspartate + ADP [RHEA:23776]
Step 2 of 4: aspartate-semialdehyde dehydrogenase (EC 1.2.1.11). Genes: asd (BST99_11765, A0A2S7T9I5)
  L-aspartate 4-semialdehyde + phosphate + NADP(+) = 4-phospho-L-aspartate + NADPH + H(+) [RHEA:24284]
Step 3 of 4: 4-hydroxy-tetrahydrodipicolinate synthase (EC 4.3.3.7). Genes: dapA (BST99_03140, A0A2S7T5D3)
  L-aspartate 4-semialdehyde + pyruvate = (2S,4S)-4-hydroxy-2,3,4,5-tetrahydrodipicolinate + H2O + H(+) [RHEA:34171]
Step 4 of 4: 4-hydroxy-tetrahydrodipicolinate reductase (EC 1.17.1.8). Genes: dapB (BST99_02200, A0A2S7T561)
  (S)-2,3,4,5-tetrahydrodipicolinate + NADP(+) + H2O = (2S,4S)-4-hydroxy-2,3,4,5-tetrahydrodipicolinate + NADPH + H(+) [RHEA:35331]
  (S)-2,3,4,5-tetrahydrodipicolinate + NAD(+) + H2O = (2S,4S)-4-hydroxy-2,3,4,5-tetrahydrodipicolinate + NADH + H(+) [RHEA:35323]

Sub-pathway: DL-2,6-diaminopimelate from LL-2,6-diaminopimelate
Step 1 of 1: diaminopimelate epimerase (EC 5.1.1.7). Genes: dapF (BST99_03045, A0A2S7T5P2)
  (2S,6S)-2,6-diaminopimelate = meso-2,6-diaminopimelate [RHEA:15393]

Sub-pathway: L-lysine from DL-2,6-diaminopimelate
Step 1 of 1: diaminopimelate decarboxylase (EC 4.1.1.20). Genes: lysA (BST99_01620, A0A2S7T3X7)
  meso-2,6-diaminopimelate + H(+) = L-lysine + CO2 [RHEA:15101]
